UDP-alpha-D-glucuronate biosynthesis in Xenorhabdus szentirmaii DSM 16338

Class: Nucleotide-sugar biosynthesis. Proteins placed by automatic annotation (unreviewed entries).

Sub-pathway: UDP-alpha-D-glucuronate from UDP-alpha-D-glucose
Step 1 of 1: UDP-glucose 6-dehydrogenase (EC 1.1.1.22). Genes: udg (XSR1_10152, W1ISS3)
  UDP-alpha-D-glucose + 2 NAD(+) + H2O = UDP-alpha-D-glucuronate + 2 NADH + 3 H(+) [RHEA:23596]
